One subsystem of EMBL GEMs Tomitella biformata AHU 1821, a genome-scale metabolic model of Tomitella biformata AHU 1821: 12 reactions and 6 genes.
The model file names no subsystems; reactions are grouped by the subsystem or pathway that their identifiers have in BiGG, VMH, KEGG or MetaCyc, so a group may be only a fragment of its pathway.

- H2O + NAD+ + Propanal -> 2 H+ + NADH + Propionate (n-C3:0) in the cytosol. Aldehyde dehydrogenase  propanal  NAD, encoded by WP_024795913.1.
- H2O + NAD+ + Aminoacetaldehyde -> Glycine + H+ + NADH in the cytosol. Aldehyde dehydrogenase  aminoacetaldehyde  NAD, encoded by WP_024795913.1.
- H2O + NAD+ + Hexanal -> 2 H+ + Hexanoate (n-C6:0) + NADH in the cytosol. Aldehyde dehydrogenase  hexanal  NAD (EC 1.2.1.3, 1.2.1.36, 1.2.1.48), encoded by WP_024795913.1.
- L-Arabinose + H+ + NADPH <-> NADP+ + L Arabinitol in the cytosol. Arabinose reductase (EC 1.1.1.2, 1.1.1.21), encoded by WP_024796007.1.
- H2O + Cellobiose -> 2 D-Glucose in the extracellular space. Beta glucosidase  cellobiose (EC 3.2.1.21, 3.2.1.74), encoded by WP_084611494.1.
- H2O + Alpha Methyl D glucoside -> D-Glucose + Methanol in the extracellular space. Beta glucosidase  methyl alpha D glucoside (EC 3.2.1.21), encoded by WP_084611494.1.
- H2O + Beta Methylglucoside -> D-Glucose + Methanol in the extracellular space. Beta glucosidase (EC 3.2.1.21), encoded by WP_084611494.1.
- H2O + Formamide -> Formate + Ammonium in the cytosol. FORAMD (EC 3.5.1.49), encoded by WP_024792842.1.
- 2 Glyoxylate + H+ -> CO2 + 2 Hydroxy 3 oxopropanoate in the cytosol. Glyoxalate carboligase (EC 4.1.1.47), no gene assigned.
- (R)-Glycerate + NAD+ <-> H+ + NADH + 2 Hydroxy 3 oxopropanoate in the cytosol. 2 hydroxy 3 oxopropionate reductase  NAD (EC 1.1.1, 1.1.1.60), encoded by WP_024795204.1.
- ATP + 2-Inosose -> ADP + Dihydroxyacetone phosphate + 2 H+ + Malonate semialdehyde in the cytosol. Inositol catabolic reactions  lumped, no gene assigned.
- H+ + L-tartrate -> CO2 + (R)-Glycerate in the cytosol. Tartrate decarboxylase (EC 4.1.1.73), encoded by WP_024792909.1.

Genes: WP_024795913.1, WP_024796007.1, WP_084611494.1, WP_024792842.1, WP_024795204.1, WP_024792909.1

Subsystem: Carbohydrates and related molecules